Malonyl-CoA biosynthesis in Ascosphaera apis ARSEF 7405

Class: Lipid metabolism. Proteins placed by automatic annotation (unreviewed entries).

Sub-pathway: malonyl-CoA from acetyl-CoA
Step 1 of 1: biotin carboxylase (EC 6.3.4.14); acetyl-CoA carboxylase (EC 6.4.1.2). Genes: AAP_00254 (A0A168DQ80)
  N(6)-biotinyl-L-lysyl-[protein] + hydrogencarbonate + ATP = N(6)-carboxybiotinyl-L-lysyl-[protein] + ADP + phosphate + H(+) [RHEA:13501]
  hydrogencarbonate + acetyl-CoA + ATP = malonyl-CoA + ADP + phosphate + H(+) [RHEA:11308]
